EIF5A hypusination in Lachnellula subtilissima

Class: Protein modification. Proteins placed by automatic annotation (unreviewed entries).

Member: deoxyhypusine monooxygenase (EC 1.14.99.29). Genes: lia1 (LSUB1_G007109, A0A8H8RE99)
  [eIF5A protein]-deoxyhypusine + AH2 + O2 = [eIF5A protein]-hypusine + A + H2O [RHEA:14101]
